Organism: Collinsella intestinalis. Proteins placed by automatic annotation (unreviewed entries).

Sub-pathway: sn-glycerol 3-phosphate from glycerol
Step 1 of 1: glycerol kinase (EC 2.7.1.30). Genes: glpK (DW682_07265, A0A414NDG8)
  glycerol + ATP = sn-glycerol 3-phosphate + ADP + H(+) [RHEA:21644]

Pathway: glycerol degradation via glycerol kinase pathway (polyol metabolism) in Collinsella intestinalis.
